Selenocysteinyl-tRNA(Sec) biosynthesis in Pseudomonas pohangensis

Class: Aminoacyl-tRNA biosynthesis. Proteins placed by automatic annotation (unreviewed entries).

Sub-pathway: L-seryl-tRNA(Sec) from L-serine and tRNA(Sec)
Step 1 of 1: serine--tRNA ligase (EC 6.1.1.11). Genes: serS (SAMN05216296_1231, A0A1H2F0W5)
  tRNA(Sec) + L-serine + ATP = L-seryl-tRNA(Sec) + AMP + diphosphate + H(+) [RHEA:42580]
  tRNA(Ser) + L-serine + ATP = L-seryl-tRNA(Ser) + AMP + diphosphate + H(+) [RHEA:12292]
